XMP biosynthesis via salvage pathway in Nitrospirillum amazonense

Class: Purine metabolism. Proteins placed by automatic annotation (unreviewed entries).

Sub-pathway: XMP from xanthine
Step 1 of 1: xanthine phosphoribosyltransferase (EC 2.4.2.22); hypoxanthine phosphoribosyltransferase (EC 2.4.2.8). Genes: gpt (FBZ87_104561, A0A560I7W5)
  XMP + diphosphate = xanthine + 5-phospho-alpha-D-ribose 1-diphosphate [RHEA:10800]
  GMP + diphosphate = guanine + 5-phospho-alpha-D-ribose 1-diphosphate [RHEA:25424]
  IMP + diphosphate = hypoxanthine + 5-phospho-alpha-D-ribose 1-diphosphate [RHEA:17973]

Not placed at a step:
Other members. Genes: gpt (FBZ88_12437, A0A560FAC9)
